One subsystem of EMBL GEMs Pseudomonas oryzae KCTC 32247, a genome-scale metabolic model of Pseudomonas oryzae KCTC 32247: 81 reactions and 56 genes.
The model file names no subsystems; reactions are grouped by the subsystem or pathway that their identifiers have in BiGG, VMH, KEGG or MetaCyc, so a group may be only a fragment of its pathway.

- AMP + ATP ⇌ 2 ADP in the cytosol. Adenylate kinase (EC 2.7.4.3), encoded by WP_090348923.1.
- ATP → CAMP + Diphosphate in the cytosol. Adenylate cyclase (EC 4.6.1.1), encoded by WP_090348369.1 or WP_090348957.1.
- CAMP + H2O → AMP + H+ in the cytosol. 3',5'-cyclic-nucleotide phosphodiesterase (EC 3.1.4.53), encoded by WP_090348939.1 or WP_090349556.1.
- 2 ATP + H+ → P1,P4-Bis(5'-adenosyl) tetraphosphate + Diphosphate in the cytosol. Ap4A synthetase (EC 2.7.7), no gene assigned.
- P1,P4-Bis(5'-adenosyl) tetraphosphate + H2O → 2 ADP + 2 H+ in the cytosol. Ap4A hydrolase (EC 3.6.1.41), encoded by WP_090350347.1.
- ATP + H+ + H2O → ITP + Ammonium in the cytosol. ATP amine hydrolysis (spontaneous) (EC 3.5.4.18), spontaneous (no gene).
- H2O + ITP → H+ + IDP + Phosphate in the cytosol. Nucleoside-triphosphatase (ITP) (EC 3.6.1.5), encoded by WP_090349542.1.
- H2O + ITP → H+ + IMP + Diphosphate in the cytosol. Nucleoside triphosphate pyrophosphorylase (itp) (EC 3.6.1.8), encoded by WP_090351378.1.
- H2O + IMP → Inosine + Phosphate in the cytosol. 5'-nucleotidase (IMP) (EC 3.1.3.5), encoded by WP_090348830.1.
- ATP + Inosine → ADP + H+ + IMP in the cytosol. Insosine kinase (EC 2.7.1.73), no gene assigned.
- Cytosine + H+ + H2O → Ammonium + Uracil in the cytosol. Cytosine deaminase (EC 3.5.4.1), encoded by WP_090349167.1 or WP_090349407.1 or WP_090351086.1.
- Deoxyuridine + Phosphate ⇌ 2-Deoxy-D-ribose 1-phosphate + Uracil in the cytosol. Deoxyuridine phosphorylase (EC 2.4.2.4), encoded by WP_090350097.1.
- Deoxyguanosine + Phosphate ⇌ 2-Deoxy-D-ribose 1-phosphate + Guanine in the cytosol. Purine-nucleoside phosphorylase (Deoxyguanosine) (EC 2.4.2.4), no gene assigned.
- Deoxyinosine + Phosphate ⇌ 2-Deoxy-D-ribose 1-phosphate + Hypoxanthine in the cytosol. Purine-nucleoside phosphorylase (Deoxyinosine) (EC 2.4.2.4), no gene assigned.
- Phosphate + Thymidine ⇌ 2-Deoxy-D-ribose 1-phosphate + Thymine in the cytosol. Thymidine phosphorylase (EC 2.4.2.4), encoded by WP_090350097.1.
- H2O + Hypoxanthine + NAD+ → H+ + NADH + Xanthine in the cytosol. Hypoxanthine dehydrogenase (EC 1.17.1.4), encoded by WP_090347597.1 or WP_090347598.1 or (WP_090348059.1 and WP_090348060.1).
- H2O + NAD+ + Xanthine → H+ + NADH + Urate in the cytosol. Xanthine dehydrogenase (EC 1.17.1.4), encoded by WP_090347597.1 or WP_090347598.1 or (WP_090348059.1 and WP_090348060.1).
- 5-Phospho-alpha-D-ribose 1-diphosphate + Xanthine → Diphosphate + Xanthosine 5'-phosphate in the cytosol. Xanthine phosphoribosyltransferase (EC 2.4.2.8), encoded by WP_090350550.1.
- H2O + Xanthosine 5'-phosphate → Phosphate + Xanthosine in the cytosol. 5'-nucleotidase (XMP) (EC 3.1.3.5), encoded by WP_090348830.1.
- Hypoxanthine + 5-Phospho-alpha-D-ribose 1-diphosphate → IMP + Diphosphate in the cytosol. Hypoxanthine phosphoribosyltransferase (Hypoxanthine) (EC 2.4.2.8), encoded by WP_090349535.1.
- Guanine + H+ + H2O → Ammonium + Xanthine in the cytosol. Guanine deaminase (EC 3.5.4.3), encoded by WP_090348056.1.
- Guanine + 5-Phospho-alpha-D-ribose 1-diphosphate → GMP + Diphosphate in the cytosol. Guanine phosphoribosyltransferase (EC 2.4.2.8), encoded by WP_090349535.1.
- ATP + GMP ⇌ ADP + GDP in the cytosol. Guanylate kinase (GMP:ATP) (EC 2.7.4.8), encoded by WP_090350626.1.
- GMP + H2O → Guanosine + Phosphate in the cytosol. 5'-nucleotidase (GMP) (EC 3.1.3.5), encoded by WP_090348830.1.
- Guanosine + Phosphate ⇌ Guanine + Alpha-D-Ribose 1-phosphate in the cytosol. Purine-nucleoside phosphorylase (Guanosine) (EC 2.4.2.15), no gene assigned.
- 5-Phospho-alpha-D-ribose 1-diphosphate + Uracil → Diphosphate + UMP in the cytosol. Uracil phosphoribosyltransferase (EC 2.4.2.9), encoded by WP_090348765.1 or WP_090349536.1 or WP_090351400.1.
- H2O + UMP → Phosphate + Uridine in the cytosol. 5'-nucleotidase (UMP) (EC 3.1.3.5), encoded by WP_090348830.1 or WP_090350509.1.
- ATP + Uridine → ADP + H+ + UMP in the cytosol. Uridine kinase  ATPUridine (EC 2.7.1.48), no gene assigned.
- ATP + UMP ⇌ ADP + UDP in the cytosol. UMP kinase (EC 2.7.4.4), encoded by WP_090348878.1 or WP_090349377.1.
- ATP + CMP ⇌ ADP + CDP in the cytosol. Cytidylate kinase (CMP) (EC 2.7.4.25), encoded by WP_090349377.1.
- ATP + CDP ⇌ ADP + CTP in the cytosol. Nucleoside-diphosphate kinase (ATP:CDP) (EC 2.7.4.6), encoded by WP_090347059.1.
- CTP + H2O → CDP + H+ + Phosphate in the cytosol. Nucleoside-triphosphatase (CTP) (EC 3.6.1.5), encoded by WP_090349542.1.
- CDP + Reduced thioredoxin → DCDP + H2O + Oxidized thioredoxin in the cytosol. Ribonucleoside-diphosphate reductase (CDP) (EC 1.17.4.1), encoded by WP_090347619.1 or WP_090350424.1 or (WP_090348959.1 and WP_090348960.1).
- ATP + DCMP ⇌ ADP + DCDP in the cytosol. Cytidylate kinase (dCMP) (EC 2.7.4.25), encoded by WP_090349377.1.
- ATP + DCDP ⇌ ADP + DCTP in the cytosol. Nucleoside-diphosphate kinase (ATP:dCDP) (EC 2.7.4.6), encoded by WP_090347059.1.
- DCTP + H+ + H2O → DUTP + Ammonium in the cytosol. DCTP deaminase (EC 3.5.4.13), encoded by WP_090349057.1.
- DUTP + H2O → DUMP + H+ + Diphosphate in the cytosol. DUTP diphosphatase (EC 3.6.1.23), encoded by WP_090350595.1.
- DUMP + H2O → Deoxyuridine + Phosphate in the cytosol. 5'-nucleotidase (dUMP) (EC 3.1.3.89), encoded by WP_090350509.1.
- DUMP + 5,10-Methylenetetrahydrofolate → 7,8-Dihydrofolate + DTMP in the cytosol. Thymidylate synthase (EC 2.1.1.45), encoded by WP_090351309.1 or WP_090351874.1.
- ATP + DTMP ⇌ ADP + DTDP in the cytosol. DTMP kinase (EC 2.7.4.9), encoded by WP_090348696.1.
- ATP + DTDP ⇌ ADP + DTTP in the cytosol. Nucleoside-diphosphate kinase (ATP:dTDP) (EC 2.7.4.6), encoded by WP_090347059.1.
- DTTP + H2O → DTMP + H+ + Diphosphate in the cytosol. Nucleoside triphosphate pyrophosphorylase (dttp) (EC 3.6.1.19), encoded by WP_090349313.1.
- DTMP + H2O → Phosphate + Thymidine in the cytosol. 5'-nucleotidase (dTMP) (EC 3.1.3.89), encoded by WP_090348830.1 or WP_090350509.1.
- ATP + Thymidine → ADP + DTMP + H+ in the cytosol. Thymidine kinase (ATP:thymidine) (EC 2.7.1.21), no gene assigned.
- ATP + DUDP ⇌ ADP + DUTP in the cytosol. Nucleoside-diphosphate kinase (ATP:dUDP) (EC 2.7.4.6), encoded by WP_090347059.1.
- DCTP + H2O → DCMP + H+ + Diphosphate in the cytosol. Nucleoside triphosphate pyrophosphorylase (dctp) (EC 3.6.1.65), encoded by WP_090349313.1.
- DCMP + H2O → Deoxycytidine + Phosphate in the cytosol. 5'-nucleotidase (dCMP) (EC 3.1.3.89), encoded by WP_090348830.1.
- CTP + H2O → CMP + H+ + Diphosphate in the cytosol. Nucleoside triphosphate pyrophosphorylase (ctp) (EC 3.6.1.8), encoded by WP_090349313.1.
- CTP + Flavodoxin (reduced) - obsolete → DCTP + H2O + Flavodoxin (oxidized) - obsolete in the cytosol. Ribonucleoside-triphosphate reductase (CTP) (flavodoxin), no gene assigned.
- CTP + 2 Flavodoxin reduced + 2 H+ → DCTP + 2 Flavodoxin semi oxidized + H2O in the cytosol. Ribonucleoside-triphosphate reductase (CTP) (flavodoxin), no gene assigned.
- 2 GTP → 2 Diphosphate + Cyclic diguanosine monophosphate in the cytosol. Diguanylate cyclase, encoded by WP_090347155.1 or WP_090347220.1 or WP_090347804.1 or WP_090348322.1 or WP_090348842.1 or WP_090349223.1 or WP_090349540.1 or WP_090350804.1 or WP_090351354.1 or WP_090351427.1 or WP_090351566.1 or WP_090352163.1 or WP_090352376.1.
- GTP + H+ + H2O → Ammonium + XTP in the cytosol. GTP amine hydrolysis (spontaneous), spontaneous (no gene).
- H2O + XTP → H+ + Diphosphate + Xanthosine 5'-phosphate in the cytosol. Nucleoside triphosphate pyrophosphorylase (xtp) (EC 3.6.1.66), encoded by WP_090351378.1.
- GTP → 3',5'-Cyclic GMP + Diphosphate in the cytosol. Guanylate cyclase (EC 4.6.1.2), encoded by WP_090348957.1.
- 3',5'-Cyclic GMP + H2O → GMP + H+ in the cytosol. 3',5'-cyclic-nucleotide phosphodiesterase (EC 3.1.4.35), encoded by WP_090349556.1.
- H2O + 5-Phosphoguanylyl(3->5)guanosine → 2 GMP + H+ in the cytosol. Linear diguanylate phosphodiesterase, no gene assigned.
- ATP + GDP ⇌ ADP + GTP in the cytosol. Nucleoside-diphosphate kinase (ATP:GDP) (EC 2.7.4.6), encoded by WP_090347059.1.
- ATP + UDP ⇌ ADP + UTP in the cytosol. Nucleoside-diphosphate kinase (ATP:UDP) (EC 2.7.4.6), encoded by WP_090347059.1.
- H2O + UTP → H+ + Diphosphate + UMP in the cytosol. Nucleoside triphosphate pyrophosphorylase (utp) (EC 3.6.1.8), encoded by WP_090349313.1.
- ATP + H+ + Nicotinate D-ribonucleotide ⇌ Deamino-NAD+ + Diphosphate in the cytosol. Nicotinate-nucleotide adenylyltransferase (EC 2.7.7.18), encoded by WP_090349485.1.
- CMP + H2O → Cytidine + Phosphate in the cytosol. 5'-nucleotidase (CMP) (EC 3.1.3.91), encoded by WP_090348830.1.
- Cytidine + GTP → CMP + GDP + H+ in the cytosol. Cytidine kinase (GTP) (EC 2.7.1.48), no gene assigned.
- AMP + H2O → Adenosine + Phosphate in the cytosol. 5'-nucleotidase (AMP) (EC 3.1.3.5), encoded by WP_090348830.1.
- Adenosine + H+ + H2O → Inosine + Ammonium in the cytosol. Adenosine deaminase (EC 3.5.4.4), encoded by WP_090348764.1.
- GTP + H2O → GDP + H+ + Phosphate in the cytosol. Nucleoside-triphosphatase (GTP) (EC 3.6.5.6), encoded by WP_090349542.1.
- GTP + H2O → GMP + H+ + Diphosphate in the cytosol. Nucleoside triphosphate pyrophosphorylase (gtp) (EC 3.6.1.8), encoded by WP_090347163.1 or WP_090349313.1.
- ATP + H2O → AMP + H+ + Diphosphate in the cytosol. Nucleoside triphosphate pyrophosphorylase (atp) (EC 3.6.1.8), encoded by WP_090349313.1.
- ADP + Reduced thioredoxin → DADP + H2O + Oxidized thioredoxin in the cytosol. Ribonucleoside-diphosphate reductase (ADP) (EC 1.17.4.1), encoded by WP_090347619.1 or WP_090350424.1 or (WP_090348959.1 and WP_090348960.1).
- ATP + DAMP ⇌ ADP + DADP in the cytosol. Deoxyadenylate kinase (EC 2.7.4.3), encoded by WP_090348923.1 or WP_090350362.1.
- ATP + DADP ⇌ ADP + DATP in the cytosol. Nucleoside-diphosphate kinase (ATP:dADP) (EC 2.7.4.6), encoded by WP_090347059.1.
- DATP + H2O → DAMP + H+ + Diphosphate in the cytosol. Nucleoside triphosphate pyrophosphorylase (datp) (EC 3.6.1.19), encoded by WP_090349313.1.
- DAMP + H2O → Deoxyadenosine + Phosphate in the cytosol. 5'-nucleotidase (dAMP) (EC 3.1.3.89), encoded by WP_090348830.1.
- Deoxyadenosine + H+ + H2O → Deoxyinosine + Ammonium in the cytosol. Deoxyadenosine deaminase (EC 3.5.4.4), encoded by WP_090348764.1.
- GDP + Reduced thioredoxin → DGDP + H2O + Oxidized thioredoxin in the cytosol. Ribonucleoside-diphosphate reductase (GDP) (EC 1.17.4.1), encoded by WP_090347619.1 or WP_090350424.1 or (WP_090348959.1 and WP_090348960.1).
- ATP + DGMP ⇌ ADP + DGDP in the cytosol. Deoxyguanylate kinase (dGMP:ATP) (EC 2.7.4.8), encoded by WP_090350626.1.
- ATP + DGDP ⇌ ADP + DGTP in the cytosol. Nucleoside-diphosphate kinase (ATP:dGDP) (EC 2.7.4.6), encoded by WP_090347059.1.
- DGTP + H2O → DGMP + H+ + Diphosphate in the cytosol. Nucleoside triphosphate pyrophosphorylase (dgtp) (EC 3.6.1.19), encoded by WP_090347163.1 or WP_090349313.1.
- DGMP + H2O → Deoxyguanosine + Phosphate in the cytosol. 5'-nucleotidase (dGMP) (EC 3.1.3.89), encoded by WP_090348830.1.
- DGTP + H2O → Deoxyguanosine + Inorganic triphosphate in the cytosol. Nucleoside triphosphate tripolyhydrolase (EC 3.1.5.1), encoded by WP_090349216.1.
- Reduced thioredoxin + UDP → DUDP + H2O + Oxidized thioredoxin in the cytosol. Ribonucleoside-diphosphate reductase (UDP) (EC 1.17.4.1), encoded by WP_090347619.1 or WP_090350424.1 or (WP_090348959.1 and WP_090348960.1).
- ATP + 2 Flavodoxin reduced + 2 H+ → DATP + 2 Flavodoxin semi oxidized + H2O in the cytosol. Ribonucleoside-triphosphate reductase (ATP) (flavodoxin), no gene assigned.

Subsystem: Nucleotide Salvage Pathway